# Lysine degradation - Acidithiobacillus ferrooxidans ATCC 53993
KEGG pathway afe00310
Organism: Acidithiobacillus ferrooxidans ATCC 53993 (Prokaryotes > Bacteria > other Pseudomonadota > Acidithiobacillus)
Genes are placed on KEGG's reference pathway by orthology. The organism may not use every step.
Class: Metabolism > Amino acid metabolism

## Reactions
* 5-Oxopentanoate <=> Glutarate. 5-Oxopentanoate + NAD+ + H2O <=> Glutarate + NADH + H+ (R02401, EC 1.2.1.20). Catalysed by succinate-semialdehyde dehydrogenase / glutarate-semialdehyde dehydrogenase: Lferr_1262.
* D-Lysine <=> 6-Amino-2-oxohexanoate (R13034). Catalysed by D-lysine oxidase: Lferr_0868.
* Enzyme N6-(dihydrolipoyl)lysine => Enzyme N6-(lipoyl)lysine. Enzyme N6-(dihydrolipoyl)lysine + NAD+ <=> Enzyme N6-(lipoyl)lysine + NADH + H+ (R07618, EC 1.8.1.4). Catalysed by dihydrolipoyl dehydrogenase: Lferr_1074, Lferr_1567, Lferr_2674.
